# Lysine biosynthesis - Streptomyces flavofungini
KEGG pathway sfp00300
Organism: Streptomyces flavofungini (Prokaryotes > Bacteria > Actinomycetota > Streptomyces)
Derived from the reference map by orthology, which does not show that the pathway is active here.
Class: Metabolism > Amino acid metabolism

## Lysine biosynthesis, succinyl-DAP pathway, aspartate => lysine (module M00016, complete in this genome)
(1) L-Aspartate => 4-Phospho-L-aspartate. ATP + L-Aspartate <=> ADP + 4-Phospho-L-aspartate (R00480, EC 2.7.2.4). Catalysed by aspartate kinase: QUY26_18035.
(2) 4-Phospho-L-aspartate => L-Aspartate 4-semialdehyde. L-Aspartate 4-semialdehyde + Orthophosphate + NADP+ <=> 4-Phospho-L-aspartate + NADPH + H+ (R02291, EC 1.2.1.11). Catalysed by aspartate-semialdehyde dehydrogenase: QUY26_18030, QUY26_26070.
(3) L-Aspartate 4-semialdehyde => (2S,4S)-4-Hydroxy-2,3,4,5-tetrahydrodipicolinate. L-Aspartate 4-semialdehyde + Pyruvate <=> (2S,4S)-4-Hydroxy-2,3,4,5-tetrahydrodipicolinate + H2O (R10147, EC 4.3.3.7). Catalysed by 4-hydroxy-tetrahydrodipicolinate synthase: dapA (QUY26_09790), QUY26_26750, dapA (QUY26_30795), QUY26_30935.
(4) (2S,4S)-4-Hydroxy-2,3,4,5-tetrahydrodipicolinate => 2,3,4,5-Tetrahydrodipicolinate. 2,3,4,5-Tetrahydrodipicolinate + NAD+ + H2O <=> (2S,4S)-4-Hydroxy-2,3,4,5-tetrahydrodipicolinate + NADH + H+ (R04198, EC 1.17.1.8). Catalysed by 4-hydroxy-tetrahydrodipicolinate reductase: dapB (QUY26_09810). Alternatively: 2,3,4,5-Tetrahydrodipicolinate + NADP+ + H2O <=> (2S,4S)-4-Hydroxy-2,3,4,5-tetrahydrodipicolinate + NADPH + H+ (R04199, EC 1.17.1.8). Catalysed by 4-hydroxy-tetrahydrodipicolinate reductase: dapB.
(5) 2,3,4,5-Tetrahydrodipicolinate => N-Succinyl-2-L-amino-6-oxoheptanedioate. Succinyl-CoA + 2,3,4,5-Tetrahydrodipicolinate + H2O <=> CoA + N-Succinyl-2-L-amino-6-oxoheptanedioate (R04365, EC 2.3.1.117). Catalysed by 2,3,4,5-tetrahydropyridine-2,6-dicarboxylate N-succinyltransferase: dapD (QUY26_30775).
(6) N-Succinyl-2-L-amino-6-oxoheptanedioate <=> N-Succinyl-LL-2,6-diaminoheptanedioate. N-Succinyl-LL-2,6-diaminoheptanedioate + 2-Oxoglutarate <=> N-Succinyl-2-L-amino-6-oxoheptanedioate + L-Glutamate (R04475, EC 2.6.1.17). Catalysed by acetylornithine/N-succinyldiaminopimelate aminotransferase: QUY26_05420, QUY26_33175; N-succinyldiaminopimelate aminotransferase: QUY26_18270.
(7) N-Succinyl-LL-2,6-diaminoheptanedioate => LL-2,6-Diaminoheptanedioate. N-Succinyl-LL-2,6-diaminoheptanedioate + H2O <=> Succinate + LL-2,6-Diaminoheptanedioate (R02734, EC 3.5.1.18). Catalysed by succinyl-diaminopimelate desuccinylase: dapE (QUY26_13010).
(8) LL-2,6-Diaminoheptanedioate <=> meso-2,6-Diaminoheptanedioate (R02735, EC 5.1.1.7). Catalysed by diaminopimelate epimerase: dapF (QUY26_09480).
(9) meso-2,6-Diaminoheptanedioate => L-Lysine. meso-2,6-Diaminoheptanedioate <=> L-Lysine + CO2 (R00451, EC 4.1.1.20). Catalysed by diaminopimelate decarboxylase: lysA (QUY26_11975), QUY26_23800, lysA (QUY26_34990).

## Further reactions
  2-Oxoadipate <=> L-2-Aminoadipate. L-2-Aminoadipate + 2-Oxoglutarate <=> 2-Oxoadipate + L-Glutamate (R01939, EC 2.6.1.39). Catalysed by 2-aminoadipate transaminase: QUY26_16510.
  meso-2,6-Diaminoheptanedioate => UDP-N-acetylmuramoyl-L-alanyl-gamma-D-glutamyl-meso-2,6-diaminopimelate. ATP + UDP-N-acetylmuramoyl-L-alanyl-D-glutamate + meso-2,6-Diaminoheptanedioate <=> ADP + Orthophosphate + UDP-N-acetylmuramoyl-L-alanyl-gamma-D-glutamyl-meso-2,6-diaminopimelate (R02788, EC 6.3.2.13). Catalysed by UDP-N-acetylmuramoyl-L-alanyl-D-glutamate--2,6-diaminopimelate ligase: QUY26_29695.
  UDP-N-acetylmuramoyl-L-alanyl-gamma-D-glutamyl-meso-2,6-diaminopimelate => UDP-N-acetylmuramoyl-L-alanyl-D-glutamyl-6-carboxy-L-lysyl-D-alanyl-D-alanine. ATP + UDP-N-acetylmuramoyl-L-alanyl-gamma-D-glutamyl-meso-2,6-diaminopimelate + D-Alanyl-D-alanine <=> ADP + Orthophosphate + UDP-N-acetylmuramoyl-L-alanyl-D-glutamyl-6-carboxy-L-lysyl-D-alanyl-D-alanine (R04617, EC 6.3.2.10). Catalysed by UDP-N-acetylmuramoyl-tripeptide--D-alanyl-D-alanine ligase: murF (QUY26_29700).
  L-Homoserine <=> L-Aspartate 4-semialdehyde. L-Homoserine + NAD+ <=> L-Aspartate 4-semialdehyde + NADH + H+ (R01773, EC 1.1.1.3). Catalysed by homoserine dehydrogenase: QUY26_11970.
  L-Homoserine <=> L-Aspartate 4-semialdehyde. L-Homoserine + NADP+ <=> L-Aspartate 4-semialdehyde + NADPH + H+ (R01775, EC 1.1.1.3). Catalysed by homoserine dehydrogenase: QUY26_11970.

## Modules complete in this genome
  Lysine biosynthesis, succinyl-DAP pathway, aspartate => lysine (M00016)
